MapMan bin: RNA processing > RNA surveillance > mRNA deadenylation-dependent decay > mRNA deadenylation > CCR4-NOT complex > deadenylase component CCR4
Species: Dioscorea dumetorum
Database: MapMan bin assignment (PLAZA 5.0)
Identifier: 16.4.2.1.2.1
Parent bin: RNA processing > RNA surveillance > mRNA deadenylation-dependent decay > mRNA deadenylation > CCR4-NOT complex

Genes assigned to this bin (2):
- DDU509G0199
- DDU693G0008
